Organism: Allolucifera butyrica. Proteins placed by automatic annotation (unreviewed entries).

Sub-pathway: (S)-tetrahydrodipicolinate from L-aspartate
Step 1 of 4: aspartate kinase (EC 2.7.2.4). Genes: LUCI_3974 (A0A498R7G3), LUCI_3296 (A0A498R9H1)
  L-aspartate + ATP = 4-phospho-L-aspartate + ADP [RHEA:23776]
Step 2 of 4: aspartate-semialdehyde dehydrogenase (EC 1.2.1.11). Genes: asd (LUCI_3297, A0A498RD28)
  L-aspartate 4-semialdehyde + phosphate + NADP(+) = 4-phospho-L-aspartate + NADPH + H(+) [RHEA:24284]
Step 3 of 4: 4-hydroxy-tetrahydrodipicolinate synthase (EC 4.3.3.7). Genes: dapA (LUCI_0585, A0A498QYV1), dapA (LUCI_2950, A0A498R9L6), dapA (LUCI_3295, A0A498RAN5), dapA (LUCI_2957, A0A498RBQ8)
  L-aspartate 4-semialdehyde + pyruvate = (2S,4S)-4-hydroxy-2,3,4,5-tetrahydrodipicolinate + H2O + H(+) [RHEA:34171]
Step 4 of 4: 4-hydroxy-tetrahydrodipicolinate reductase (EC 1.17.1.8). Genes: dapB (LUCI_1992, A0A498R2A1), dapB (LUCI_3298, A0A498RD88)
  (S)-2,3,4,5-tetrahydrodipicolinate + NADP(+) + H2O = (2S,4S)-4-hydroxy-2,3,4,5-tetrahydrodipicolinate + NADPH + H(+) [RHEA:35331]
  (S)-2,3,4,5-tetrahydrodipicolinate + NAD(+) + H2O = (2S,4S)-4-hydroxy-2,3,4,5-tetrahydrodipicolinate + NADH + H(+) [RHEA:35323]

Sub-pathway: LL-2,6-diaminopimelate from (S)-tetrahydrodipicolinate (aminotransferase route)
Step 1 of 1: LL-diaminopimelate aminotransferase (EC 2.6.1.83). Genes: LUCI_2048 (A0A498R5Y7)
  (2S,6S)-2,6-diaminopimelate + 2-oxoglutarate = (S)-2,3,4,5-tetrahydrodipicolinate + L-glutamate + H2O + H(+) [RHEA:23988]

Sub-pathway: DL-2,6-diaminopimelate from LL-2,6-diaminopimelate
Step 1 of 1: diaminopimelate epimerase (EC 5.1.1.7). Genes: dapF (LUCI_0202, A0A498QXW4), dapF (LUCI_3222, A0A498RAQ1)
  (2S,6S)-2,6-diaminopimelate = meso-2,6-diaminopimelate [RHEA:15393]

Sub-pathway: L-lysine from DL-2,6-diaminopimelate
Step 1 of 1: diaminopimelate decarboxylase (EC 4.1.1.20). Genes: lysA (LUCI_1882, A0A498R1Z9)
  meso-2,6-diaminopimelate + H(+) = L-lysine + CO2 [RHEA:15101]

Pathway: L-lysine biosynthesis via DAP pathway (amino-acid biosynthesis) in Allolucifera butyrica.
